A KEGG organism pathway
Organism: Staphylococcus kloosii (Prokaryotes > Bacteria > Bacilli > Staphylococcus)
Projected from a reference pathway through KEGG orthologs, so not all of it need apply to this organism.

[Reactions]
- D-Glucose 1-phosphate => UDP-glucose. UTP + D-Glucose 1-phosphate <=> Diphosphate + UDP-glucose (R00289, EC 2.7.7.9). Catalysed by UTP--glucose-1-phosphate uridylyltransferase: galU (C7J89_02285), galU (C7J89_11990).
- D-Glucose 1-phosphate <=> D-Glucose 6-phosphate (R08639, EC 5.4.2.2). Catalysed by phosphoglucomutase: C7J89_02290, C7J89_10445.
- D-Glucose => D-Glucose 6-phosphate. ATP + D-Glucose <=> ADP + D-Glucose 6-phosphate (R00299, EC 2.7.1.2). Catalysed by glucokinase: C7J89_08140.
- D-Glucose 6-phosphate <=> D-Fructose 6-phosphate (R00771, EC 5.3.1.9). Catalysed by glucose-6-phosphate isomerase: C7J89_11145.
- alpha,alpha'-Trehalose 6-phosphate => D-Glucose + D-Glucose 6-phosphate. H2O + alpha,alpha'-Trehalose 6-phosphate <=> D-Glucose + D-Glucose 6-phosphate (R00837, EC 3.2.1.93). Catalysed by trehalose-6-phosphate hydrolase: treC (C7J89_00300).
- alpha,alpha-Trehalose => alpha,alpha'-Trehalose 6-phosphate. alpha,alpha-Trehalose + Protein N(pi)-phospho-L-histidine <=> alpha,alpha'-Trehalose 6-phosphate + Protein histidine (R02780, EC 2.7.1.201). Catalysed by sugar PTS system EIIA component: C7J89_08680; trehalose PTS system EIIBC or EIIBCA component: C7J89_00305.
- Cellobiose => 6-Phospho-beta-D-glucosyl-(1,4)-D-glucose. Protein N(pi)-phospho-L-histidine + Cellobiose <=> Protein histidine + 6-Phospho-beta-D-glucosyl-(1,4)-D-glucose (R11172, EC 2.7.1.205). Catalysed by cellobiose PTS system EIIA component: C7J89_03175; cellobiose PTS system EIIB component: C7J89_03170; cellobiose PTS system EIIC component: C7J89_03160.
- 6-Phospho-beta-D-glucosyl-(1,4)-D-glucose => D-Glucose 6-phosphate + D-Glucose. 6-Phospho-beta-D-glucosyl-(1,4)-D-glucose + H2O <=> D-Glucose + D-Glucose 6-phosphate (R00839, EC 3.2.1.86). Catalysed by 6-phospho-beta-glucosidase: C7J89_04090.
- Maltose => D-Glucose. Maltose + H2O <=> 2 D-Glucose (R00028, EC 3.2.1.20). Catalysed by alpha-glucosidase: C7J89_02075, C7J89_08325.
- Maltose => Maltose 6'-phosphate. Protein N(pi)-phospho-L-histidine + Maltose <=> Protein histidine + Maltose 6'-phosphate (R04111, EC 2.7.1.208). Catalysed by alpha-glucoside PTS system EIICB component: C7J89_04475; sugar PTS system EIIA component: C7J89_08680; maltose/glucose PTS system EIICB component: C7J89_03635.
- Sucrose => D-Glucose + D-Fructose. Sucrose + H2O <=> D-Fructose + D-Glucose (R00801, EC 3.2.1.20, 3.2.1.26). Catalysed by alpha-glucosidase: C7J89_02075, C7J89_08325; beta-fructofuranosidase: C7J89_05755.
- D-Fructose => D-Fructose 6-phosphate. ATP + D-Fructose <=> ADP + D-Fructose 6-phosphate (R00760, EC 2.7.1.4). Catalysed by fructokinase: C7J89_05760.
- Sucrose => Sucrose 6-phosphate. Sucrose + Protein N(pi)-phospho-L-histidine <=> Sucrose 6-phosphate + Protein histidine (R00811, EC 2.7.1.211). Catalysed by sucrose PTS system EIIBCA or EIIBC component: C7J89_04520.
- Sucrose 6-phosphate => D-Fructose + D-Glucose 6-phosphate. Sucrose 6-phosphate + H2O <=> D-Fructose + D-Glucose 6-phosphate (R03921, EC 3.2.1.26). Catalysed by beta-fructofuranosidase: C7J89_05755.

This pathway is Starch and sucrose metabolism - Staphylococcus kloosii.
KEGG pathway skl00500
Class: Metabolism > Carbohydrate metabolism
